EMBL GEMs Knoellia flava TL1: Reactions with no subsystem
Organism: Knoellia flava TL1
16 reactions and 10 genes.

1. Arsenate reductase (thioredoxin), EC 1.20.4.4
   Arsenate + Reduced thioredoxin → Arsenite + H2O + Oxidized thioredoxin  (cytosol)
   Genes: WP_035945244.1

2. 3 hydroxyacyl CoA dehydratase  3 hydroxydodecanoyl CoA
   (S)-3-Hydroxydodecanoyl-CoA ⇌ H2O + Trans Dodec 2 enoyl CoA  (cytosol)
   Genes: WP_035949864.1

3. Acetohydroxy acid isomeroreductase, EC 1.1.1.86
   (S)-2-Acetolactate + H+ + NADPH → (R)-2,3-Dihydroxy-3-methylbutanoate + NADP+  (cytosol)
   Genes: WP_035950983.1

4. 3-ketoacyl-CoA thiolase, EC 2.3.1.9
   3-Oxohexanoyl-CoA + CoA → Acetyl-CoA + Butanoyl-CoA  (cytosol)
   Genes: WP_035946677.1 or WP_035947581.1

5. Hydroxymethylglutaryl CoA synthase (ir), EC 2.3.3.10
   Acetoacetyl-CoA + Acetyl-CoA + H2O → CoA + H+ + Hydroxymethylglutaryl CoA  (cytosol)

6. 3-ketoacyl-CoA thiolase, EC 2.3.1.9
   3-Oxooctanoyl-CoA + CoA → Acetyl-CoA + Hexanoyl-CoA (n-C6:0CoA)  (cytosol)
   Genes: WP_035946677.1 or WP_035947581.1

7. 3-ketoacyl-CoA thiolase, EC 2.3.1.9
   3-Oxodecanoyl-CoA + CoA → Acetyl-CoA + Octanoyl-CoA (n-C8:0CoA)  (cytosol)
   Genes: WP_035946677.1 or WP_035947581.1

8. 3-ketoacyl-CoA thiolase, EC 2.3.1.9
   3-Oxododecanoyl-CoA + CoA → Acetyl-CoA + Decanoyl-CoA (n-C10:0CoA)  (cytosol)
   Genes: WP_035946677.1 or WP_035947581.1

9. 3-ketoacyl-CoA thiolase, EC 2.3.1.9
   3-Oxotetradecanoyl-CoA + CoA → Acetyl-CoA + Dodecanoyl-CoA (n-C12:0CoA)  (cytosol)
   Genes: WP_035946677.1 or WP_035947581.1

10. 3-ketoacyl-CoA thiolase, EC 2.3.1.9
   3-Oxohexadecanoyl-CoA + CoA → Acetyl-CoA + Tetradecanoyl-CoA (n-C14:0CoA)  (cytosol)
   Genes: WP_035946677.1 or WP_035947581.1

11. KDOCT, EC 2.7.7.38
   CTP + 3-Deoxy-D-manno-2-octulosonate → CMP-3-deoxy-D-manno-octulosonate + Diphosphate  (cytosol)

12. Nicotinate phosphoribosyltransferase
   Nicotinate D-ribonucleotide + Diphosphate ⇌ H+ + Nicotinate + 5-Phospho-alpha-D-ribose 1-diphosphate  (cytosol)
   Genes: WP_035947233.1

13. Phosphoglycerate kinase
   3-Phospho-D-glyceroyl phosphate + ADP ⇌ 3-Phospho-D-glycerate + ATP  (cytosol)
   Genes: WP_035949663.1

14. Phosphoglycerate mutase, EC 5.4.2.12
   3-Phospho-D-glycerate ⇌ D-Glycerate 2-phosphate  (cytosol)
   Genes: WP_035948754.1 or WP_035948948.1

15. PPGKr, EC 3.1.3.9
   D-Glucose 6-phosphate + H2O → D-Glucose + Phosphate  (cytosol)
   Genes: WP_035946054.1

16. Biomass reaction
   0.000215957 10-Formyltetrahydrofolate + 0.497466 L-Alanine + 0.000215957 S-Adenosyl-L-methionine + 0.286451 L-Arginine + 0.233442 L-Asparagine + 0.233442 L-Aspartate + 52.4155 ATP + 0.00504062 Calcium + 0.00504062 Chloride + 0.000557809 CoA + 9.68419e-05 Co2+ + 0.129292 CTP + 0.000686609 Cu2+ + 0.0886878 L-Cysteine + 0.0253397 DATP + 0.0261638 DCTP + 0.0261638 DGTP + 0.0253397 DTTP + 0.000215957 FAD + 0.00650293 Fe2+ + 0.00756142 Fe3+ + 0.254849 L-Glutamine + 0.254849 L-Glutamate + 0.59329 Glycine + 0.208303 GTP + 47.0666 H2O + 0.0917461 L-Histidine + 0.281354 L-Isoleucine + 0.189029 Potassium + 0.436303 L-Leucine + 0.332324 L-Lysine + 0.148832 L-Methionine + 0.00840103 Magnesium + 0.000215957 5,10-Methylenetetrahydrofolate + 0.000669178 Mn2+ + 9.68419e-05 Menaquinol 8 + 0.00177318 NAD+ + 0.000432883 NADP+ + 0.179414 L-Phenylalanine + 0.214074 L-Proline + 0.000215957 Pyridoxal 5'-phosphate + 0.000215957 Riboflavin + 0.208977 L-Serine + 0.004201 Sulfate + 0.000215957 5,6,7,8-Tetrahydrofolate + 0.000215957 Thiamine diphosphate + 0.245675 L-Threonine + 0.0550478 L-Tryptophan + 0.133541 L-Tyrosine + 0.0968419 Undecaprenyl-diphospho-N-acetylmuramoyl-(N-acetylglucosamine)-L-ala-D-glu-meso-2,6-diaminopimeloyl-D-ala-D-ala + 0.139553 UTP + 0.409798 L-Valine + 0.000330231 Zinc → 52.2462 ADP + 52.2462 H+ + 52.242 Phosphate + 0.749462 Diphosphate  (cytosol)